A KEGG organism pathway
Organism: Clostridium manihotivorum (Prokaryotes > Bacteria > Clostridia > Clostridium)
The steps and any description are KEGG's general ones. This genome's genes are matched to them by orthology.

## Reaction sequence 1
1) L-Aspartate => 4-Phospho-L-aspartate. ATP + L-Aspartate <=> ADP + 4-Phospho-L-aspartate (R00480, EC 2.7.2.4). Catalysed by aspartate kinase: C1I91_16995, C1I91_27595.
2) 4-Phospho-L-aspartate => L-Aspartate 4-semialdehyde. L-Aspartate 4-semialdehyde + Orthophosphate + NADP+ <=> 4-Phospho-L-aspartate + NADPH + H+ (R02291, EC 1.2.1.11). Catalysed by aspartate-semialdehyde dehydrogenase: asd (C1I91_06890), C1I91_10035.
3) L-Aspartate 4-semialdehyde <=> L-Homoserine. L-Homoserine + NAD+ <=> L-Aspartate 4-semialdehyde + NADH + H+ (R01773, EC 1.1.1.3). Catalysed by homoserine dehydrogenase: C1I91_02245, C1I91_23115, C1I91_27590. Alternatively: L-Homoserine + NADP+ <=> L-Aspartate 4-semialdehyde + NADPH + H+ (R01775, EC 1.1.1.3). Catalysed by homoserine dehydrogenase: C1I91_02245, C1I91_23115, C1I91_27590.
4) L-Homoserine => O-Phospho-L-homoserine. ATP + L-Homoserine <=> ADP + O-Phospho-L-homoserine (R01771, EC 2.7.1.39). Catalysed by homoserine kinase: C1I91_27610.
5) O-Phospho-L-homoserine => L-Threonine. O-Phospho-L-homoserine + H2O <=> L-Threonine + Orthophosphate (R01466, EC 4.2.3.1). Catalysed by threonine synthase: C1I91_27615.

## Further reactions
* Glycine <=> L-Serine. 5,10-Methylenetetrahydrofolate + Glycine + H2O <=> Tetrahydrofolate + L-Serine (R00945, EC 2.1.2.1). Catalysed by glycine hydroxymethyltransferase: C1I91_09880.
* L-Serine => Pyruvate. L-Serine <=> Pyruvate + Ammonia (R00220, EC 4.3.1.17, 4.3.1.19). Catalysed by L-serine dehydratase: sdaAA (C1I91_25005), sdaAB (C1I91_25010); threonine dehydratase: C1I91_26195.
* 3-Phospho-D-glycerate <=> 3-Phosphonooxypyruvate. 3-Phospho-D-glycerate + NAD+ <=> 3-Phosphonooxypyruvate + NADH + H+ (R01513, EC 1.1.1.95). Catalysed by D-3-phosphoglycerate dehydrogenase / 2-oxoglutarate reductase: C1I91_00320.
* L-Threonine <=> Glycine. L-Threonine <=> Glycine + Acetaldehyde (R00751, EC 4.1.2.48). Catalysed by threonine aldolase: C1I91_02070.
* Aminoacetone => Methylglyoxal. Aminoacetone + H2O + Oxygen <=> Methylglyoxal + Ammonia + Hydrogen peroxide (R02529, EC 1.4.3.4). Catalysed by monoamine oxidase: C1I91_12605.
* Glycine <=> L-Allothreonine. L-Allothreonine <=> Glycine + Acetaldehyde (R06171, EC 4.1.2.48). Catalysed by threonine aldolase: C1I91_02070.
* L-Threonine => 2-Oxobutanoate. L-Threonine <=> 2-Oxobutanoate + Ammonia (R00996, EC 4.3.1.19). Catalysed by threonine dehydratase: C1I91_26195.
* L-Serine => Phosphatidylserine. CDP-diacylglycerol + L-Serine <=> CMP + Phosphatidylserine (R01800, EC 2.7.8.8). Catalysed by CDP-diacylglycerol---serine O-phosphatidyltransferase: pssA (C1I91_09135), pssA (C1I91_24940).
* L-Serine => L-Tryptophan. L-Serine + Indoleglycerol phosphate <=> L-Tryptophan + D-Glyceraldehyde 3-phosphate + H2O (R02722, EC 4.2.1.20). Catalysed by tryptophan synthase alpha chain: C1I91_21350; tryptophan synthase beta chain: trpB (C1I91_21355).
* D-Glycerate <=> Hydroxypyruvate. D-Glycerate + NAD+ <=> Hydroxypyruvate + NADH + H+ (R01388, EC 1.1.1.81). Catalysed by glyoxylate/hydroxypyruvate/2-ketogluconate reductase: C1I91_02000.
* D-Glycerate <=> Hydroxypyruvate. D-Glycerate + NADP+ <=> Hydroxypyruvate + NADPH + H+ (R01392, EC 1.1.1.79, 1.1.1.81). Catalysed by glyoxylate/hydroxypyruvate/2-ketogluconate reductase: C1I91_02000.
* D-Glycerate => 2-Phospho-D-glycerate. D-Glycerate + ATP <=> 2-Phospho-D-glycerate + ADP (R08572, EC 2.7.1.165). Catalysed by glycerate 2-kinase: C1I91_24285.
* 2-Phospho-D-glycerate <=> 3-Phospho-D-glycerate (R01518, EC 5.4.2.11, 5.4.2.12). Catalysed by 2,3-bisphosphoglycerate-dependent phosphoglycerate mutase: C1I91_04205, C1I91_04800; 2,3-bisphosphoglycerate-independent phosphoglycerate mutase: C1I91_24755.

This pathway is Glycine, serine and threonine metabolism - Clostridium manihotivorum.
KEGG pathway cmah00260
Class: Metabolism > Amino acid metabolism

## Modules complete in this genome
* Threonine biosynthesis, aspartate => homoserine => threonine (M00018)
